UDP-alpha-D-xylose biosynthesis in Cupriavidus pauculus

Class: Nucleotide-sugar biosynthesis. Proteins placed by automatic annotation (unreviewed entries).

Other members. Genes: EHF44_23140 (A0A3G8H6U3)
